MapMan bin: Protein homeostasis > ubiquitin-proteasome system > ubiquitin-fold protein conjugation > Cullin-based ubiquitylation complexes > CUL4-DDB1 E3 ubiquitin ligase complexes > substrate adaptor activities > substrate adaptor (OZS3)
Species: Calamus simplicifolius
Database: MapMan bin assignment (PLAZA 5.0)
Identifier: 19.2.2.8.3.4.1
Parent bin: Protein homeostasis > ubiquitin-proteasome system > ubiquitin-fold protein conjugation > Cullin-based ubiquitylation complexes > CUL4-DDB1 E3 ubiquitin ligase complexes > substrate adaptor activities

Genes assigned to this bin (2):
- CALSI_Maker00046039
- CALSI_Maker00046045
